MapMan bin: Vesicle trafficking > exocytic trafficking > exocytosis regulation > regulatory protein (SCAMP)
Species: Sorghum bicolor
Database: MapMan bin assignment (PLAZA 5.0)
Identifier: 22.5.2.2
Parent bin: Vesicle trafficking > exocytic trafficking > exocytosis regulation

Genes assigned to this bin (8):
LOC8071105 LOC8067477 LOC8064558 LOC8054709 LOC8081759 LOC8069639 LOC110434321 LOC8064557
